MapMan bin: Protein modification > phosphorylation > TKL protein kinase superfamily > LRR-X protein kinase families
Species: Ceratophyllum demersum
Database: MapMan bin assignment (PLAZA 5.0)
Identifier: 18.4.1.10
Parent bin: Protein modification > phosphorylation > TKL protein kinase superfamily
Child terms with annotated genes: Protein modification > phosphorylation > TKL protein kinase superfamily > LRR-X protein kinase families > protein kinase (LRR-Xa) (2); Protein modification > phosphorylation > TKL protein kinase superfamily > LRR-X protein kinase families > protein kinase (LRR-Xb) (9); Protein modification > phosphorylation > TKL protein kinase superfamily > LRR-X protein kinase families > protein kinase (LRR-Xc) (1)

Protein modification > phosphorylation > TKL protein kinase superfamily > LRR-X protein kinase families > protein kinase (LRR-Xa) (2):
CDE10G0362, CDE07G1081

Protein modification > phosphorylation > TKL protein kinase superfamily > LRR-X protein kinase families > protein kinase (LRR-Xb) (9):
CDE02G2827, CDE02G3463, CDE05G0795, CDE05G1220, CDE06G1427, CDE07G1342, CDE07G2067, CDE08G0189, CDE09G1099

Protein modification > phosphorylation > TKL protein kinase superfamily > LRR-X protein kinase families > protein kinase (LRR-Xc) (1):
- CDE06G2283
